Organism: Phainopepla nitens. Proteins placed by automatic annotation (unreviewed entries).

Other members. Genes: Pigl (PHANIT_R10021, A0A7L1TJI5), Pigf (PHANIT_R01774, A0A7L1TN74), Pigk (PHANIT_R04571, A0A7L1TQP1), Pigg (PHANIT_R11367, A0A7L1TYY5), Pigu (PHANIT_R05770, A0A7L1U070), Pigv (PHANIT_R05277, A0A7L1U0E4), Pigx (PHANIT_R07110, A0A7L1U124), Pigp (PHANIT_R02806, A0A7L1U230), Pigs (PHANIT_R13661, A0A7L1U389), Pigw (PHANIT_R01928, A0A7L1U3C0), Pigc (PHANIT_R08292, A0A7L1U4A2), Pigm (PHANIT_R06580, A0A7L1UB80), Pigh (PHANIT_R11012, A0A7L1UBH2), Pign (PHANIT_R12718, A0A7L1UN96)

Pathway: glycosylphosphatidylinositol-anchor biosynthesis (glycolipid biosynthesis) in Phainopepla nitens.
